Riboflavin metabolism in unclassified Lachnospiraceae (metagenomic species pangenome msp_1527)
Subsystem of Gut microbiome atlas model msp_1527, a genome-scale metabolic model of unclassified Lachnospiraceae (metagenomic species pangenome msp_1527). It holds 4 reactions.
The model file names no subsystems; reactions are grouped by the subsystem or pathway that their identifiers have in BiGG, VMH, KEGG or MetaCyc, so a group may be only a fragment of its pathway.

- H2O + 5-Amino-6--5-phosphoribitylaminouracil -> Phosphate + H+ + 4--1-D-Ribitylamino-5-aminouracil in the cytosol. pyrimidine phosphatase (EC 3.1.3.-), no gene assigned.
- ATP + FMN -> PPi + FAD in the cytosol. ATP:FMN adenylyltransferase (EC 2.7.7.2), no gene assigned.
- H2O + FMN -> Phosphate + H+ + Riboflavin in the cytosol. Riboflavin-5-phosphate phosphohydrolase (acid optimum) (EC 3.1.3.2), no gene assigned.
- ATP + Riboflavin -> ADP + FMN in the cytosol. ATP:riboflavin 5'-phosphotransferase (EC 2.7.1.26), no gene assigned.